A KEGG organism pathway
Organism: Fragaria vesca (woodland strawberry) (Eukaryotes > Plants > Eudicots > Rose family)
Projected from a reference pathway through KEGG orthologs, so not all of it need apply to this organism.

Interactions and regulation (reference wiring, genes placed by orthology):
- 101307598 [BRIP1] binds 101309220 [TOPBP1]/101306440 [TOPBP1].
- 101303183 [BABAM] binds 101305530 [BRE] and 101311106 [BRCC3].
- 101314804 [BRCA2] binds 101298514 [SHFM1]/101315072 [SHFM1].

Genes:
- 101296101: single-stranded DNA-binding protein, mitochondrial [K03111]
- 101298651: DNA repair protein recA homolog 1, chloroplastic [K03553]
- 101301521: DNA repair protein recA homolog 3, mitochondrial [K03553]
- 101293674: DNA polymerase I A, chloroplastic/mitochondrial [K02335; EC 2.7.7.7]
- 101291046: uncharacterized LOC101291046 [K03655; EC 5.6.2.4]
- 101290842: double-strand break repair protein MRE11 [K10865]
- 101304895: nijmegen breakage syndrome 1 protein [K10867]
- 101295891: serine/threonine-protein kinase ATM [K04728; EC 2.7.11.1]
- 101306987: protein BREAST CANCER SUSCEPTIBILITY 1 homolog [K10683]
- 101306126: protein BREAST CANCER SUSCEPTIBILITY 1 homolog [K10683]
- 101307598: Fanconi anemia group J protein homolog [K15362; EC 5.6.2.3]
- 101309220: DNA topoisomerase 2-binding protein 1-A [K10728]
- 101306440: BRCT domain-containing protein At4g02110 [K10728]
- 101303183: uncharacterized LOC101303183 [K20776]
- 101305530: BRCA1-A complex subunit BRE [K12173]
- 101311106: uncharacterized LOC101311106 [K11864; EC 3.4.19.-]
- 101314804: protein BREAST CANCER SUSCEPTIBILITY 2 homolog A-like [K08775]
- 101298514: probable 26S proteasome complex subunit sem1-1 [K10881]
- 101315072: probable 26S proteasome complex subunit sem1-2 [K10881]
- 101309941: replication protein A 70 kDa DNA-binding subunit E [K07466]
- 101313246: replication protein A 70 kDa DNA-binding subunit A [K07466]
- 101298717: replication protein A 70 kDa DNA-binding subunit B [K07466]
- 101300878: replication protein A 32 kDa subunit A-like [K10739]
- 101301477: replication protein A 32 kDa subunit B-like [K10739]
- 101315356: replication protein A 14 kDa subunit B [K10740]
- 101309285: DNA repair protein RAD51 homolog 1 [K04482]
- 101307571: DNA repair protein RAD51 homolog 2 [K10869]
- 101298645: DNA repair protein RAD51 homolog 3 [K10870]
- 101306799: DNA repair protein RAD51 homolog 4 [K10871]
- 101293780: DNA repair protein XRCC2 homolog [K10879]
- 101315231: DNA repair protein XRCC3 homolog [K10880]
- 101292751: SNF2 domain-containing protein CLASSY 3 [K10875; EC 5.6.2.-]
- 101298211: protein CHROMATIN REMODELING 25 [K10875; EC 5.6.2.-]
- 101291094: SNF2 domain-containing protein CLASSY 1-like [K10875; EC 5.6.2.-]
- 101294670: SNF2 domain-containing protein CLASSY 3-like [K10875; EC 5.6.2.-]
- 101294955: SNF2 domain-containing protein CLASSY 3-like [K10875; EC 5.6.2.-]
- 105353277: SNF2 domain-containing protein CLASSY 3-like [K10875; EC 5.6.2.-]
- 101292262: DNA polymerase delta catalytic subunit [K02327; EC 2.7.7.7]
- 101314775: DNA polymerase delta small subunit [K02328]
- 105350465: uncharacterized LOC105350465 [K03504]
- 101311617: DNA polymerase delta subunit 4 [K03505]
- 101310132: ATP-dependent DNA helicase Q-like 4A [K10901; EC 5.6.2.4]
- 101299411: ATP-dependent DNA helicase Q-like 3 [K10901; EC 5.6.2.4]
- 101293143: DNA topoisomerase 3-alpha [K03165; EC 5.6.2.1]
- 101301962: DNA topoisomerase 3-beta [K03165; EC 5.6.2.1]
- 101293899: crossover junction endonuclease MUS81 [K08991; EC 3.1.22.-]
- 101311611: crossover junction endonuclease EME1B-like [K10882; EC 3.1.22.-]
- 101301638: crossover junction endonuclease EME1B-like [K10882; EC 3.1.22.-]

The pathway described above: Homologous recombination - Fragaria vesca (woodland strawberry)
KEGG pathway fve03440
Class: Genetic Information Processing > Replication and repair
